Organism: Capsella rubella
Source: PlantRegMap
Method: promoter scan with the factor's binding motif, no further support

Genes with the motif in their promoter (526):
Carubv10000002m.g, Carubv10000122m.g, Carubv10000168m.g, Carubv10000170m.g, Carubv10000294m.g, Carubv10000401m.g, Carubv10000468m.g, Carubv10000508m.g, Carubv10000580m.g, Carubv10000628m.g, Carubv10000649m.g, Carubv10000670m.g, Carubv10000715m.g, Carubv10000884m.g, Carubv10000893m.g, Carubv10000951m.g, Carubv10000957m.g, Carubv10001002m.g, Carubv10001004m.g, Carubv10001149m.g, Carubv10001155m.g, Carubv10001162m.g, Carubv10001188m.g, Carubv10001223m.g, Carubv10001313m.g,
Carubv10001403m.g, Carubv10001419m.g, Carubv10001432m.g, Carubv10001598m.g, Carubv10001610m.g, Carubv10001615m.g, Carubv10001641m.g, Carubv10001655m.g, Carubv10001657m.g, Carubv10001665m.g, Carubv10001705m.g, Carubv10001731m.g, Carubv10001749m.g, Carubv10001756m.g, Carubv10001838m.g, Carubv10001894m.g, Carubv10002051m.g, Carubv10002075m.g, Carubv10002081m.g, Carubv10002247m.g, Carubv10002251m.g, Carubv10002262m.g, Carubv10002297m.g, Carubv10002312m.g, Carubv10002414m.g,
Carubv10002441m.g, Carubv10002454m.g, Carubv10002486m.g, Carubv10002518m.g, Carubv10002589m.g, Carubv10002598m.g, Carubv10002600m.g, Carubv10002632m.g, Carubv10002775m.g, Carubv10002816m.g, Carubv10002898m.g, Carubv10002904m.g, Carubv10002930m.g, Carubv10002941m.g, Carubv10002982m.g, Carubv10002985m.g, Carubv10003023m.g, Carubv10003122m.g, Carubv10003199m.g, Carubv10003234m.g, Carubv10003259m.g, Carubv10003278m.g, Carubv10003280m.g, Carubv10003331m.g, Carubv10003433m.g,
Carubv10003437m.g, Carubv10003517m.g, Carubv10003537m.g, Carubv10003549m.g, Carubv10003555m.g, Carubv10003556m.g, Carubv10003566m.g, Carubv10003614m.g, Carubv10003629m.g, Carubv10003675m.g, Carubv10003699m.g, Carubv10003725m.g, Carubv10003768m.g, Carubv10003795m.g, Carubv10003828m.g, Carubv10003887m.g, Carubv10004023m.g, Carubv10004035m.g, Carubv10004260m.g, Carubv10004277m.g, Carubv10004375m.g, Carubv10004464m.g, Carubv10004480m.g, Carubv10004491m.g, Carubv10004663m.g,
Carubv10004921m.g, Carubv10005035m.g, Carubv10005068m.g, Carubv10005125m.g, Carubv10005176m.g, Carubv10005188m.g, Carubv10005210m.g, Carubv10005242m.g, Carubv10005456m.g, Carubv10005586m.g, Carubv10005665m.g, Carubv10005674m.g, Carubv10005759m.g, Carubv10005772m.g, Carubv10005788m.g, Carubv10005808m.g, Carubv10005961m.g, Carubv10006030m.g, Carubv10006031m.g, Carubv10006195m.g, Carubv10006206m.g, Carubv10006266m.g, Carubv10006302m.g, Carubv10006304m.g, Carubv10006396m.g,
Carubv10006410m.g, Carubv10006487m.g, Carubv10006506m.g, Carubv10006615m.g, Carubv10006698m.g, Carubv10006700m.g, Carubv10006725m.g, Carubv10006790m.g, Carubv10006809m.g, Carubv10006810m.g, Carubv10006816m.g, Carubv10006830m.g, Carubv10006886m.g, Carubv10006959m.g, Carubv10006965m.g, Carubv10007015m.g, Carubv10007048m.g, Carubv10007062m.g, Carubv10007098m.g, Carubv10007148m.g, Carubv10007176m.g, Carubv10007198m.g, Carubv10007245m.g, Carubv10007285m.g, Carubv10007297m.g,
Carubv10007334m.g, Carubv10007372m.g, Carubv10007408m.g, Carubv10007446m.g, Carubv10007450m.g, Carubv10007496m.g, Carubv10007579m.g, Carubv10007635m.g, Carubv10007678m.g, Carubv10007682m.g, Carubv10007708m.g, Carubv10007755m.g, Carubv10007782m.g, Carubv10007850m.g, Carubv10007857m.g, Carubv10007907m.g, Carubv10007980m.g, Carubv10008007m.g, Carubv10008099m.g, Carubv10008126m.g, Carubv10008127m.g, Carubv10008200m.g, Carubv10008229m.g, Carubv10008236m.g, Carubv10008303m.g,
Carubv10008334m.g, Carubv10008337m.g, Carubv10008439m.g, Carubv10008575m.g, Carubv10008618m.g, Carubv10008729m.g, Carubv10008730m.g, Carubv10008744m.g, Carubv10008939m.g, Carubv10009047m.g, Carubv10009114m.g, Carubv10009192m.g, Carubv10009323m.g, Carubv10009421m.g, Carubv10009435m.g, Carubv10009438m.g, Carubv10009453m.g, Carubv10009490m.g, Carubv10009566m.g, Carubv10009675m.g, Carubv10009736m.g, Carubv10009793m.g, Carubv10009869m.g, Carubv10009878m.g, Carubv10009890m.g,
Carubv10010028m.g, Carubv10010114m.g, Carubv10010175m.g, Carubv10010228m.g, Carubv10010406m.g, Carubv10010431m.g, Carubv10010522m.g, Carubv10010570m.g, Carubv10010571m.g, Carubv10010584m.g, Carubv10010586m.g, Carubv10010597m.g, Carubv10010738m.g, Carubv10010854m.g, Carubv10010997m.g, Carubv10011002m.g, Carubv10011177m.g, Carubv10011180m.g, Carubv10011206m.g, Carubv10011224m.g, Carubv10011371m.g, Carubv10011397m.g, Carubv10011400m.g, Carubv10011519m.g, Carubv10011544m.g,
Carubv10011546m.g, Carubv10011563m.g, Carubv10011609m.g, Carubv10011629m.g, Carubv10011657m.g, Carubv10011676m.g, Carubv10011762m.g, Carubv10011847m.g, Carubv10011854m.g, Carubv10011901m.g, Carubv10011913m.g, Carubv10011955m.g, Carubv10011987m.g, Carubv10011993m.g, Carubv10012015m.g, Carubv10012099m.g, Carubv10012119m.g, Carubv10012133m.g, Carubv10012159m.g, Carubv10012169m.g, Carubv10012280m.g, Carubv10012312m.g, Carubv10012365m.g, Carubv10012370m.g, Carubv10012385m.g,
Carubv10012421m.g, Carubv10012427m.g, Carubv10012446m.g, Carubv10012454m.g, Carubv10012455m.g, Carubv10012497m.g, Carubv10012544m.g, Carubv10012692m.g, Carubv10012708m.g, Carubv10012726m.g, Carubv10012789m.g, Carubv10012865m.g, Carubv10012884m.g, Carubv10013038m.g, Carubv10013056m.g, Carubv10013099m.g, Carubv10013114m.g, Carubv10013203m.g, Carubv10013222m.g, Carubv10013258m.g, Carubv10013272m.g, Carubv10013383m.g, Carubv10013456m.g, Carubv10013473m.g, Carubv10013521m.g,
Carubv10013524m.g, Carubv10013666m.g, Carubv10013759m.g, Carubv10013778m.g, Carubv10013806m.g, Carubv10013841m.g, Carubv10013865m.g, Carubv10013959m.g, Carubv10013977m.g, Carubv10014186m.g, Carubv10014235m.g, Carubv10014259m.g, Carubv10014388m.g, Carubv10014405m.g, Carubv10014490m.g, Carubv10014510m.g, Carubv10014635m.g, Carubv10014647m.g, Carubv10014648m.g, Carubv10014679m.g, Carubv10014688m.g, Carubv10014702m.g, Carubv10014716m.g, Carubv10014756m.g, Carubv10014881m.g,
Carubv10014966m.g, Carubv10015003m.g, Carubv10015035m.g, Carubv10015039m.g, Carubv10015062m.g, Carubv10015092m.g, Carubv10015120m.g, Carubv10015225m.g, Carubv10015420m.g, Carubv10015438m.g, Carubv10015604m.g, Carubv10015630m.g, Carubv10015656m.g, Carubv10015696m.g, Carubv10015735m.g, Carubv10015752m.g, Carubv10015865m.g, Carubv10015976m.g, Carubv10016200m.g, Carubv10016242m.g, Carubv10016276m.g, Carubv10016325m.g, Carubv10016344m.g, Carubv10016466m.g, Carubv10016517m.g,
Carubv10016663m.g, Carubv10016687m.g, Carubv10016908m.g, Carubv10016962m.g, Carubv10017036m.g, Carubv10017069m.g, Carubv10017083m.g, Carubv10017183m.g, Carubv10017378m.g, Carubv10017448m.g, Carubv10017452m.g, Carubv10017457m.g, Carubv10017549m.g, Carubv10017567m.g, Carubv10017716m.g, Carubv10017752m.g, Carubv10017769m.g, Carubv10017861m.g, Carubv10017903m.g, Carubv10017945m.g, Carubv10018008m.g, Carubv10018022m.g, Carubv10018094m.g, Carubv10018144m.g, Carubv10018195m.g,
Carubv10018237m.g, Carubv10018303m.g, Carubv10018315m.g, Carubv10018385m.g, Carubv10018388m.g, Carubv10018407m.g, Carubv10018467m.g, Carubv10018483m.g, Carubv10018526m.g, Carubv10018566m.g, Carubv10018573m.g, Carubv10018622m.g, Carubv10018658m.g, Carubv10018731m.g, Carubv10018751m.g, Carubv10018774m.g, Carubv10018870m.g, Carubv10018988m.g, Carubv10019011m.g, Carubv10019047m.g, Carubv10019053m.g, Carubv10019063m.g, Carubv10019139m.g, Carubv10019163m.g, Carubv10019191m.g,
Carubv10019270m.g, Carubv10019272m.g, Carubv10019286m.g, Carubv10019356m.g, Carubv10019419m.g, Carubv10019459m.g, Carubv10019546m.g, Carubv10019696m.g, Carubv10019796m.g, Carubv10019968m.g, Carubv10020081m.g, Carubv10020132m.g, Carubv10020155m.g, Carubv10020251m.g, Carubv10020374m.g, Carubv10020416m.g, Carubv10020430m.g, Carubv10020431m.g, Carubv10020437m.g, Carubv10020507m.g, Carubv10020547m.g, Carubv10020608m.g, Carubv10020718m.g, Carubv10021156m.g, Carubv10021169m.g,
Carubv10021190m.g, Carubv10021208m.g, Carubv10021297m.g, Carubv10021300m.g, Carubv10021355m.g, Carubv10021438m.g, Carubv10021495m.g, Carubv10021546m.g, Carubv10021564m.g, Carubv10021590m.g, Carubv10021714m.g, Carubv10021824m.g, Carubv10021852m.g, Carubv10021944m.g, Carubv10022067m.g, Carubv10022142m.g, Carubv10022155m.g, Carubv10022172m.g, Carubv10022180m.g, Carubv10022273m.g, Carubv10022371m.g, Carubv10022467m.g, Carubv10022480m.g, Carubv10022554m.g, Carubv10022685m.g,
Carubv10022810m.g, Carubv10022819m.g, Carubv10022957m.g, Carubv10023005m.g, Carubv10023034m.g, Carubv10023093m.g, Carubv10023129m.g, Carubv10023192m.g, Carubv10023342m.g, Carubv10023406m.g, Carubv10023428m.g, Carubv10023511m.g, Carubv10023565m.g, Carubv10023655m.g, Carubv10023785m.g, Carubv10023819m.g, Carubv10023871m.g, Carubv10024042m.g, Carubv10024250m.g, Carubv10024499m.g, Carubv10024523m.g, Carubv10024530m.g, Carubv10024536m.g, Carubv10024538m.g, Carubv10024551m.g,
Carubv10024581m.g, Carubv10024606m.g, Carubv10024683m.g, Carubv10024721m.g, Carubv10024769m.g, Carubv10024861m.g, Carubv10024890m.g, Carubv10024950m.g, Carubv10025080m.g, Carubv10025113m.g, Carubv10025135m.g, Carubv10025200m.g, Carubv10025204m.g, Carubv10025297m.g, Carubv10025309m.g, Carubv10025324m.g, Carubv10025327m.g, Carubv10025348m.g, Carubv10025411m.g, Carubv10025435m.g, Carubv10025467m.g, Carubv10025478m.g, Carubv10025490m.g, Carubv10025496m.g, Carubv10025596m.g,
Carubv10025599m.g, Carubv10025626m.g, Carubv10025702m.g, Carubv10025703m.g, Carubv10025749m.g, Carubv10025834m.g, Carubv10025920m.g, Carubv10025979m.g, Carubv10026133m.g, Carubv10026262m.g, Carubv10026392m.g, Carubv10026444m.g, Carubv10026456m.g, Carubv10026613m.g, Carubv10026692m.g, Carubv10026815m.g, Carubv10026936m.g, Carubv10026962m.g, Carubv10026965m.g, Carubv10027031m.g, Carubv10027047m.g, Carubv10027066m.g, Carubv10027314m.g, Carubv10027417m.g, Carubv10027475m.g,
Carubv10027509m.g, Carubv10027565m.g, Carubv10027590m.g, Carubv10027742m.g, Carubv10027798m.g, Carubv10027865m.g, Carubv10027890m.g, Carubv10027900m.g, Carubv10027954m.g, Carubv10028054m.g, Carubv10028073m.g, Carubv10028132m.g, Carubv10028186m.g, Carubv10028215m.g, Carubv10028236m.g, Carubv10028252m.g, Carubv10028307m.g, Carubv10028314m.g, Carubv10028318m.g, Carubv10028340m.g, Carubv10028420m.g, Carubv10028423m.g, Carubv10028441m.g, Carubv10028594m.g, Carubv10028667m.g,
Carubv10028689m.g

Regulon: Carubv10011585m.g targets
